Menaquinone biosynthesis in Ktedonosporobacter rubrisoli SCAWS-G2

Genome GCF_004208415.1 (Chloroflexota); 8 of 12 orthologous groups present.

- MenF, Isochorismate synthase (COG1169; EC 5.4.4.2): EPA93_RS16180 (WP_129888503.1, 492 aa), EPA93_RS24675 (WP_129890059.1, 493 aa)
  chorismate = isochorismate
- MenD, 2-succinyl-5-enolpyruvyl-6-hydroxy-3-cyclohexene-1-carboxylate synthase (COG1165; EC 2.2.1.9): EPA93_RS16185 (WP_207229569.1, 235 aa), EPA93_RS24680 (WP_129890060.1, 614 aa)
  isochorismate + 2-oxoglutarate + H(+) = 5-enolpyruvoyl-6-hydroxy-2-succinyl-cyclohex-3-ene-1-carboxylate + CO2
- MenH, 2-succinyl-6-hydroxy-2,4-cyclohexadiene-1-carboxylate synthase (COG0596; EC 4.2.99.20): EPA93_RS00600 (WP_165422771.1, 258 aa), EPA93_RS00860 (WP_129885216.1, 383 aa), EPA93_RS01130 (WP_129885264.1, 250 aa), EPA93_RS01270 (WP_129885290.1, 308 aa), EPA93_RS01435 (WP_129885321.1, 291 aa), EPA93_RS01540 (WP_129885341.1, 236 aa), EPA93_RS01620 (WP_129885357.1, 308 aa), EPA93_RS01710 (WP_129885375.1, 277 aa), EPA93_RS01720 (WP_129885377.1, 269 aa), EPA93_RS01965 (WP_129885423.1, 293 aa), EPA93_RS02625 (WP_129885541.1, 350 aa), EPA93_RS02630 (WP_165422825.1, 273 aa), EPA93_RS02910 (WP_129885597.1, 286 aa), EPA93_RS02965 (WP_129885607.1, 380 aa), EPA93_RS03220 (WP_129885656.1, 277 aa), EPA93_RS03265 (WP_129885664.1, 304 aa), EPA93_RS03310 (WP_129885673.1, 327 aa), EPA93_RS03325 (WP_129885676.1, 263 aa), EPA93_RS04525 (WP_129885901.1, 337 aa), EPA93_RS05100 (WP_129886011.1, 417 aa), EPA93_RS05210 (WP_129886030.1, 266 aa), EPA93_RS05280 (WP_129886044.1, 263 aa), EPA93_RS05825 (WP_129886145.1, 331 aa), EPA93_RS05915 (WP_129886162.1, 270 aa), EPA93_RS06490 (WP_129886267.1, 325 aa), EPA93_RS06605 (WP_207229464.1, 372 aa), EPA93_RS06645 (WP_129886296.1, 275 aa), EPA93_RS06785 (WP_129886324.1, 260 aa), EPA93_RS06880 (WP_129886342.1, 377 aa), EPA93_RS06900 (WP_207229468.1, 271 aa), EPA93_RS07120 (WP_129886385.1, 284 aa), EPA93_RS07470 (WP_129886451.1, 274 aa), EPA93_RS07885 (WP_129886528.1, 371 aa), EPA93_RS08055 (WP_165422954.1, 236 aa), EPA93_RS08245 (WP_129886592.1, 382 aa), EPA93_RS08350 (WP_129886610.1, 297 aa), EPA93_RS08760 (WP_129886688.1, 284 aa), EPA93_RS09020 (WP_129886737.1, 275 aa), EPA93_RS09175 (WP_129886765.1, 349 aa), EPA93_RS09260 (WP_129886782.1, 271 aa), EPA93_RS10385 (WP_129887133.1, 279 aa), EPA93_RS10720 (WP_129887262.1, 269 aa), EPA93_RS10860 (WP_129887309.1, 295 aa), EPA93_RS11395 (WP_129887482.1, 378 aa), EPA93_RS11795 (WP_207229513.1, 249 aa), EPA93_RS11910 (WP_129887669.1, 372 aa), EPA93_RS11995 (WP_129887699.1, 280 aa), EPA93_RS12765 (WP_129887892.1, 292 aa), EPA93_RS14970 (WP_165423121.1, 298 aa), EPA93_RS15250 (WP_129888337.1, 306 aa), EPA93_RS15760 (WP_129888428.1, 265 aa), EPA93_RS17855 (WP_129888809.1, 266 aa), EPA93_RS19355 (WP_129889087.1, 262 aa), EPA93_RS19910 (WP_129889192.1, 290 aa), EPA93_RS20005 (WP_129889210.1, 276 aa), EPA93_RS22490 (WP_129889663.1, 277 aa), EPA93_RS24385 (WP_129890003.1, 380 aa), EPA93_RS24595 (WP_129890043.1, 307 aa), EPA93_RS24685 (WP_129890061.1, 279 aa), EPA93_RS25490 (WP_129890203.1, 292 aa), EPA93_RS26035 (WP_165423395.1, 299 aa), EPA93_RS26685 (WP_165423410.1, 424 aa), EPA93_RS27090 (WP_129890501.1, 293 aa), EPA93_RS27755 (WP_129890627.1, 291 aa), EPA93_RS28170 (WP_129890709.1, 236 aa), EPA93_RS28260 (WP_129890727.1, 275 aa), EPA93_RS28500 (WP_129890771.1, 290 aa), EPA93_RS28690 (WP_165423458.1, 272 aa), EPA93_RS29365 (WP_129890933.1, 288 aa), EPA93_RS30900 (WP_129891217.1, 292 aa), EPA93_RS31005 (WP_129891235.1, 310 aa), EPA93_RS31200 (WP_129891273.1, 306 aa), EPA93_RS31625 (WP_165423517.1, 313 aa), EPA93_RS32390 (WP_129891484.1, 267 aa), EPA93_RS32440 (WP_129891494.1, 266 aa), EPA93_RS32565 (WP_129891516.1, 273 aa), EPA93_RS32910 (WP_129891580.1, 273 aa), EPA93_RS34000 (WP_129891778.1, 259 aa), EPA93_RS34030 (WP_207229276.1, 384 aa), EPA93_RS34665 (WP_129891898.1, 355 aa), EPA93_RS34685 (WP_129891902.1, 306 aa), EPA93_RS35770 (WP_129892105.1, 323 aa), EPA93_RS35950 (WP_129892140.1, 106 aa), EPA93_RS36020 (WP_129892153.1, 524 aa), EPA93_RS36045 (WP_129892158.1, 290 aa), EPA93_RS36275 (WP_129892201.1, 263 aa), EPA93_RS36770 (WP_129892297.1, 235 aa), EPA93_RS36860 (WP_129892313.1, 299 aa), EPA93_RS37110 (WP_129892358.1, 238 aa), EPA93_RS37355 (WP_207229301.1, 354 aa), EPA93_RS37560 (WP_165423663.1, 563 aa), EPA93_RS38555 (WP_129892619.1, 274 aa), EPA93_RS38575 (WP_129892623.1, 306 aa), EPA93_RS38650 (WP_165423691.1, 257 aa), EPA93_RS39055 (WP_129892713.1, 447 aa), EPA93_RS39885 (WP_129892870.1, 255 aa), EPA93_RS40250 (WP_129892939.1, 265 aa), EPA93_RS41515 (WP_129893186.1, 241 aa), EPA93_RS44320 (WP_165423804.1, 277 aa), EPA93_RS46420 (WP_129894076.1, 292 aa), EPA93_RS46495 (WP_129894090.1, 263 aa), EPA93_RS46885 (WP_129894162.1, 273 aa), EPA93_RS47680 (WP_129894307.1, 320 aa), EPA93_RS48025 (WP_129894369.1, 110 aa), EPA93_RS48030 (WP_129894370.1, 150 aa), EPA93_RS48085 (WP_129894380.1, 270 aa)
  5-enolpyruvoyl-6-hydroxy-2-succinyl-cyclohex-3-ene-1-carboxylate = (1R,6R)-6-hydroxy-2-succinyl-cyclohexa-2,4-diene-1-carboxylate + pyruvate
- MenE/FadK, O-succinylbenzoic acid-CoA ligase (COG0318; EC 6.2.1.26): EPA93_RS06215 (WP_129886219.1, 519 aa), EPA93_RS12520 (WP_129887847.1, 533 aa), EPA93_RS14710 (WP_129888244.1, 513 aa), EPA93_RS14795 (WP_129888261.1, 527 aa), EPA93_RS15050 (WP_129888302.1, 211 aa), EPA93_RS15160 (WP_165423128.1, 1739 aa), EPA93_RS20155 (WP_129889238.1, 518 aa), EPA93_RS20785 (WP_207229606.1, 542 aa), EPA93_RS23495 (WP_129889841.1, 1734 aa), EPA93_RS23520 (WP_129889846.1, 525 aa), EPA93_RS24035 (WP_129889937.1, 538 aa), EPA93_RS24700 (WP_207229199.1, 517 aa), EPA93_RS29045 (WP_129890875.1, 592 aa), EPA93_RS32375 (WP_129891481.1, 535 aa), EPA93_RS33125 (WP_165423560.1, 581 aa), EPA93_RS39200 (WP_129892740.1, 582 aa), EPA93_RS40705 (WP_129893026.1, 535 aa), EPA93_RS45885 (WP_165423837.1, 539 aa), EPA93_RS45965 (WP_242527277.1, 653 aa), EPA93_RS50175 (WP_242527278.1, 182 aa)
  2-succinylbenzoate + ATP + CoA = 2-succinylbenzoyl-CoA + AMP + diphosphate
- MenB, 1,4-dihydroxy-2-naphthoyl-CoA synthase (COG0447; EC 4.1.3.36): EPA93_RS24690 (WP_129890062.1, 272 aa)
  2-succinylbenzoyl-CoA + H(+) = 1,4-dihydroxy-2-naphthoyl-CoA + H2O
- FadM, 1,4-dihydroxy-2-naphthoyl-CoA hydrolase (COG0824; EC 3.1.2.28): EPA93_RS13885 (WP_129888098.1, 145 aa), EPA93_RS20195 (WP_129889246.1, 173 aa)
  1,4-dihydroxy-2-naphthoyl-CoA + H2O = 1,4-dihydroxy-2-naphthoate + CoA + H(+)
- MenA, 1,4-dihydroxy-2-naphthoate polyprenyltransferase (COG1575; EC 2.5.1.74): EPA93_RS20655 (WP_165423283.1, 307 aa), EPA93_RS22100 (WP_129889592.1, 250 aa), EPA93_RS27945 (WP_165423439.1, 398 aa)
  an all-trans-polyprenyl diphosphate + 1,4-dihydroxy-2-naphthoate + H(+) = a 2-demethylmenaquinol + CO2 + diphosphate
- Add, 6-amino-6-deoxyfutalosine deaminase (COG1816; EC 3.5.4.40): EPA93_RS01275 (WP_129885291.1, 354 aa), EPA93_RS12060 (WP_129887725.1, 330 aa)
  6-amino-6-deoxyfutalosine + H2O + H(+) = futalosine + NH4(+)
Not found in this genome: MenC (COG1441), MqnA (COG1427), MtnN (COG0775), MqnD (COG2107)
